Organism: Nodosilinea sp. E11, genome GCF_032813545.1 (Cyanobacteriota); 10 of 12 orthologous groups of one pathway present.

- ModA, ABC-type molybdate transport system, periplasmic component (COG0725): RRF56_RS04785 (WP_317036488.1, 263 aa)
- ModB, ABC-type molybdate transport system, permease component (COG4149): RRF56_RS04790 (WP_317036489.1, 696 aa)
- MoaA, GTP 3',8-cyclase MoaA (COG2896; EC 4.1.99.22): RRF56_RS24350 (WP_317035743.1, 328 aa)
- MoaC, Molybdenum cofactor biosynthesis enzyme MoaC (COG0315; EC 4.6.1.17): RRF56_RS13180 (WP_317038100.1, 166 aa)
- MoaE, Molybdopterin synthase catalytic subunit MoaE (COG0314; EC 2.8.1.12): RRF56_RS25025 (WP_317035871.1, 158 aa)
- MoaD, Molybdopterin synthase sulfur carrier subunit MoaD (COG1977; EC 2.8.1.12): RRF56_RS04585 (WP_317036448.1, 91 aa), RRF56_RS06655 (WP_317036853.1, 85 aa)
- MobA, Molybdopterin-guanine dinucleotide biosynthesis protein A (COG0746; EC 2.7.7.77): RRF56_RS11215 (WP_317037730.1, 208 aa)
- ThiF, Molybdopterin biosynthesis adenylyltransferase (COG0476; EC 2.7.7.80): RRF56_RS04840 (WP_317036498.1, 261 aa), RRF56_RS18720 (WP_317038367.1, 390 aa)
- MoeA, Molybdopterin Mo-transferase (COG0303; EC 2.10.1.1): RRF56_RS10740 (WP_317037640.1, 410 aa)
- MoaB, Molybdopterin adenylyltransferase MoaB/MogA (COG0521; EC 2.7.7.75): RRF56_RS04690 (WP_317036469.1, 164 aa)
Not found in this genome: ModC (COG4148), MobB (COG1763)

Pathway or system: Molybdopterin biosynthesis.
